Organism: Homo sapiens

Components:
HPN (Serine protease hepsin, UniProt P05981)
GPC2 (Glypican-2, UniProt Q8N158)
TM7SF3 (Transmembrane 7 superfamily member 3, UniProt Q9NS93)

hu.MAP: huMAP3_14766.1
Evidence: machine learning method evidence used in automatic assertion (ECO:0008004)

Complex: Predicted complex GPC2-HPN-TM7SF3
Complex Portal accession: CPX-15759